Organism: Desulfitobacterium chlororespirans DSM 11544. Proteins placed by automatic annotation (unreviewed entries).

Sub-pathway: dimethylallyl diphosphate from (2E)-4-hydroxy-3-methylbutenyl diphosphate
Step 1 of 1: 4-hydroxy-3-methylbut-2-enyl diphosphate reductase (EC 1.17.7.4). Genes: ispH (SAMN02745215_02967, A0A1M7U4P4)
  isopentenyl diphosphate + 2 oxidized [2Fe-2S]-[ferredoxin] + H2O = (2E)-4-hydroxy-3-methylbut-2-enyl diphosphate + 2 reduced [2Fe-2S]-[ferredoxin] + 2 H(+) [RHEA:24488]
  dimethylallyl diphosphate + 2 oxidized [2Fe-2S]-[ferredoxin] + H2O = (2E)-4-hydroxy-3-methylbut-2-enyl diphosphate + 2 reduced [2Fe-2S]-[ferredoxin] + 2 H(+) [RHEA:24825]

Pathway: dimethylallyl diphosphate biosynthesis (isoprenoid biosynthesis) in Desulfitobacterium chlororespirans DSM 11544.
